Biosynthesis of unsaturated fatty acids - Gordonia amicalis
KEGG pathway gami01040
Organism: Gordonia amicalis (Prokaryotes > Bacteria > Actinomycetota > Gordonia)
Projected from a reference pathway through KEGG orthologs, so not all of it need apply to this organism.
Class: Metabolism > Lipid metabolism

## Reactions
* (6Z,9Z,12Z,15Z,18Z,21Z)-Tetracosahexaenoyl-CoA => (2E,6Z,9Z,12Z,15Z,18Z,21Z)-Tetracosaheptaenoyl-CoA. (6Z,9Z,12Z,15Z,18Z,21Z)-Tetracosahexaenoyl-CoA + Oxygen <=> (2E,6Z,9Z,12Z,15Z,18Z,21Z)-Tetracosaheptaenoyl-CoA + Hydrogen peroxide (R07934, EC 1.3.3.6). Catalysed by acyl-CoA oxidase: IHQ52_07445.
* (6Z,9Z,12Z,15Z,18Z)-Tetracosapentaenoyl-CoA => (2E,6Z,9Z,12Z,15Z,18Z)-Tetracosahexaenoyl-CoA. (6Z,9Z,12Z,15Z,18Z)-Tetracosapentaenoyl-CoA + Oxygen <=> (2E,6Z,9Z,12Z,15Z,18Z)-Tetracosahexaenoyl-CoA + Hydrogen peroxide (R07950, EC 1.3.3.6). Catalysed by acyl-CoA oxidase: IHQ52_07445.
* Palmitoyl-CoA => Hexadecanoic acid. Palmitoyl-CoA + H2O <=> CoA + Hexadecanoic acid (R01274, EC 3.1.2.20). Catalysed by acyl-CoA thioesterase II: IHQ52_12765, IHQ52_16355.
* Octadecanoyl-[acyl-carrier protein] => Oleoyl-[acyl-carrier protein]. Octadecanoyl-[acyl-carrier protein] + 2 Reduced ferredoxin + Oxygen + 2 H+ <=> Oleoyl-[acyl-carrier protein] + 2 Oxidized ferredoxin + 2 H2O (R03370, EC 1.14.19.2). Catalysed by acyl-[acyl-carrier protein] desaturase: IHQ52_11030, IHQ52_17195, IHQ52_22655.
* Links Stearoyl-CoA and Oleoyl-CoA. Stearoyl-CoA + NADPH + H+ + Oxygen <=> Oleoyl-CoA + NADP+ + 2 H2O (R12048, EC 1.14.19.-). Catalysed by NADPH-dependent stearoyl-CoA 9-desaturase: IHQ52_03585, IHQ52_10645, IHQ52_21315, IHQ52_21320, IHQ52_23270; stearoyl-CoA 9-desaturase NADPH oxidoreductase: IHQ52_03590, IHQ52_10650, IHQ52_21330, IHQ52_23275.
